AGORA2 Kurthia senegalensis JC8E: CoA synthesis
Organism: Kurthia senegalensis JC8E
8 reactions and 6 genes.
Reactions are grouped by the subsystem they have in other AGORA2 strains.

1. acyl-carrier protein synthase, EC 2.7.8.7
   apoprotein + Coenzyme A => acyl carrier protein + proton + adenosine 3,5-bismonophosphate(4-)  (cytoplasm)
   Genes: KSHG_RS12640
   MetaNetX MNXR81542

2. 2 dehydropantoate 2 reductase, EC 1.1.1.169
   2-Dehydropantoate + proton + Nicotinamide adenine dinucleotide phosphate - reduced <=> Nicotinamide adenine dinucleotide phosphate + (R)-Pantoate  (cytoplasm)
   Genes: KSHG_RS01000
   MetaNetX MNXR1788

3. Pantothenate Kinase, EC 2.7.1.33
   ATP + (R)-Pantothenate => D-4-Phosphopantothenate + ADP + proton  (cytoplasm)
   Genes: KSHG_RS01805
   Rhea 16376; KEGG R03018; MetaNetX MNXR103050

4. Phosphopantothenate-Cysteine Ligase, EC 6.3.2.-, 6.3.2.5
   D-4-Phosphopantothenate + ATP + L-cysteine => N-((R)-4-Phosphopantothenoyl)-L-cysteine + AMP + proton + Diphosphate  (cytoplasm)
   Genes: KSHG_RS03090 or KSHG_RS10475
   Rhea 25159; KEGG R04230; MetaNetX MNXR103120

5. Phosphopantothenoylcysteine Decarboxylase, EC 4.1.1.36
   N-((R)-4-Phosphopantothenoyl)-L-cysteine + proton => Carbon dioxide + Pantetheine 4-phosphate  (cytoplasm)
   Genes: (KSHG_RS03090 or KSHG_RS10475) and KSHG_RS03090
   Rhea 16796; KEGG R03269; MetaNetX MNXR103098

6. Phosphopantetheine Adenylyltransferase (Ec 2.7.7.3)
   ATP + proton + Pantetheine 4-phosphate => Dephospho-CoA + Diphosphate  (cytoplasm)
   Genes: KSHG_RS03300
   MetaNetX MNXR4514

7. Dephospho Coenzyme A Kinase, EC 2.7.1.24
   ATP + Dephospho-CoA => ADP + Coenzyme A + proton  (cytoplasm)
   Rhea 18248; KEGG R00130; MetaNetX MNXR97762

8. (R)-4-Phosphopantothenate:L-Cysteine Ligase Ec:6.3.2.5
   D-4-Phosphopantothenate + CTP + L-cysteine => N-((R)-4-Phosphopantothenoyl)-L-cysteine + CMP + proton + Diphosphate  (cytoplasm)
   Genes: KSHG_RS03090 or KSHG_RS10475
   MetaNetX MNXR4400